IMP biosynthesis via de novo pathway in Mycobacterium tuberculosis variant bovis AF2122/97

Class: Purine metabolism. Proteins placed by automatic annotation (unreviewed entries).

Sub-pathway: N(2)-formyl-N(1)-(5-phospho-D-ribosyl)glycinamide from N(1)-(5-phospho-D-ribosyl)glycinamide (10-formyl THF route)
Step 1 of 1: phosphoribosylglycinamide formyltransferase 1 (EC 2.1.2.2). Genes: purN (BQ2027_MB0981, A0A1R3XWY5)
  N(1)-(5-phospho-beta-D-ribosyl)glycinamide + (6R)-10-formyltetrahydrofolate = N(2)-formyl-N(1)-(5-phospho-beta-D-ribosyl)glycinamide + (6S)-5,6,7,8-tetrahydrofolate + H(+) [RHEA:15053]

Sub-pathway: 5-amino-1-(5-phospho-D-ribosyl)imidazole from N(2)-formyl-N(1)-(5-phospho-D-ribosyl)glycinamide
Step 1 of 2: phosphoribosylformylglycinamidine synthase (EC 6.3.5.3). Genes: purS (BQ2027_MB0811, A0A1R3XWG2)
  N(2)-formyl-N(1)-(5-phospho-beta-D-ribosyl)glycinamide + L-glutamine + ATP + H2O = 2-formamido-N(1)-(5-O-phospho-beta-D-ribosyl)acetamidine + L-glutamate + ADP + phosphate + H(+) [RHEA:17129]
Step 2 of 2: phosphoribosylformylglycinamidine cyclo-ligase (EC 6.3.3.1). Genes: purM (BQ2027_MB0832, A0A1R3XWH4)
  2-formamido-N(1)-(5-O-phospho-beta-D-ribosyl)acetamidine + ATP = 5-amino-1-(5-phospho-beta-D-ribosyl)imidazole + ADP + phosphate + H(+) [RHEA:23032]

Sub-pathway: 5-amino-1-(5-phospho-D-ribosyl)imidazole-4-carboxylate from 5-amino-1-(5-phospho-D-ribosyl)imidazole (N5-CAIR route)
Step 2 of 2: 5-(carboxyamino)imidazole ribonucleotide mutase (EC 5.4.99.18). Genes: purE (BQ2027_MB3303C, A0A1R3Y3M8)
  5-carboxyamino-1-(5-phospho-D-ribosyl)imidazole + H(+) = 5-amino-1-(5-phospho-D-ribosyl)imidazole-4-carboxylate [RHEA:13193]

Sub-pathway: 5-amino-1-(5-phospho-D-ribosyl)imidazole-4-carboxamide from 5-amino-1-(5-phospho-D-ribosyl)imidazole-4-carboxylate
Step 2 of 2: adenylosuccinate lyase (EC 4.3.2.2). Genes: purB (BQ2027_MB0800, A0A1R3XWE6)
  (2S)-2-[5-amino-1-(5-phospho-beta-D-ribosyl)imidazole-4-carboxamido]succinate = 5-amino-1-(5-phospho-beta-D-ribosyl)imidazole-4-carboxamide + fumarate [RHEA:23920]
  N(6)-(1,2-dicarboxyethyl)-AMP = fumarate + AMP [RHEA:16853]
